A KEGG organism pathway
Organism: Nocardia otitidiscaviarum (Prokaryotes > Bacteria > Actinomycetota > Nocardia)
The steps and any description are KEGG's general ones. This genome's genes are matched to them by orthology.

[Reaction sequence 1 (genes listed for only part of it)]
(1) L-Tyrosine <=> 3-(4-Hydroxyphenyl)pyruvate. L-Tyrosine + 2-Oxoglutarate <=> 3-(4-Hydroxyphenyl)pyruvate + L-Glutamate (R00734, EC 2.6.1.9). Catalysed by histidinol-phosphate aminotransferase: FOH10_06945, FOH10_32580, FOH10_08845, hisC (FOH10_30485).
(2) 3-(4-Hydroxyphenyl)pyruvate => Homogentisate. 3-(4-Hydroxyphenyl)pyruvate + Oxygen <=> Homogentisate + CO2 (R02521, EC 1.13.11.27). Catalysed by 4-hydroxyphenylpyruvate dioxygenase: hppD (FOH10_00595).
(3) Homogentisate => 4-Maleylacetoacetate. Homogentisate + Oxygen <=> 4-Maleylacetoacetate (R02519, EC 1.13.11.5). Catalysed by homogentisate 1,2-dioxygenase: FOH10_33590.
(4) 4-Maleylacetoacetate => 4-Fumarylacetoacetate. Reaction R03181. No gene is listed for this step.
(5) 4-Fumarylacetoacetate => Acetoacetate + Fumarate. Acetoacetate + Fumarate <=> 4-Fumarylacetoacetate + H2O (R01364, EC 3.7.1.2). Catalysed by fumarylacetoacetase: fahA (FOH10_33585).

[Further reactions]
- Tyramine => 4-Hydroxyphenylacetaldehyde. Tyramine + H2O + Oxygen <=> 4-Hydroxyphenylacetaldehyde + Ammonia + Hydrogen peroxide (R02382, EC 1.4.3.4). Catalysed by monoamine oxidase: FOH10_20470, FOH10_13415.
- Maleylpyruvate <=> 3-Fumarylpyruvate (R03868, EC 5.2.1.4). Catalysed by maleylpyruvate isomerase: FOH10_30480.
- Succinate semialdehyde => Succinate. Succinate semialdehyde + NAD+ + H2O <=> Succinate + NADH + H+ (R00713, EC 1.2.1.16). Catalysed by succinate-semialdehyde dehydrogenase / glutarate-semialdehyde dehydrogenase: FOH10_11915, FOH10_13255, FOH10_29770, FOH10_01085, FOH10_12875, FOH10_27125.
- Succinate semialdehyde => Succinate. Succinate semialdehyde + NADP+ + H2O <=> Succinate + NADPH + H+ (R00714, EC 1.2.1.16, 1.2.1.79). Catalysed by succinate-semialdehyde dehydrogenase / glutarate-semialdehyde dehydrogenase: FOH10_11915, FOH10_13255, FOH10_29770, FOH10_01085, FOH10_12875, FOH10_27125.
- Dopamine => 3,4-Dihydroxyphenylacetaldehyde. Dopamine + H2O + Oxygen <=> 3,4-Dihydroxyphenylacetaldehyde + Ammonia + Hydrogen peroxide (R04300, EC 1.4.3.4). Catalysed by monoamine oxidase: FOH10_20470, FOH10_13415.
- 3-Methoxytyramine => 3-Methoxy-4-hydroxyphenylacetaldehyde. 3-Methoxytyramine + H2O + Oxygen <=> 3-Methoxy-4-hydroxyphenylacetaldehyde + Hydrogen peroxide + Ammonia (R04890, EC 1.4.3.4). Catalysed by monoamine oxidase: FOH10_20470, FOH10_13415.
- L-Noradrenaline => 3,4-Dihydroxymandelaldehyde. L-Noradrenaline + H2O + Oxygen <=> 3,4-Dihydroxymandelaldehyde + Ammonia + Hydrogen peroxide (R02532, EC 1.4.3.4). Catalysed by monoamine oxidase: FOH10_20470, FOH10_13415.
- L-Normetanephrine => 3-Methoxy-4-hydroxyphenylglycolaldehyde. L-Normetanephrine + H2O + Oxygen <=> 3-Methoxy-4-hydroxyphenylglycolaldehyde + Ammonia + Hydrogen peroxide (R04893, EC 1.4.3.4). Catalysed by monoamine oxidase: FOH10_20470, FOH10_13415.
- L-Adrenaline => 3,4-Dihydroxymandelaldehyde. L-Adrenaline + H2O + Oxygen <=> 3,4-Dihydroxymandelaldehyde + Methylamine + Hydrogen peroxide (R02919, EC 1.4.3.4). Catalysed by monoamine oxidase: FOH10_20470, FOH10_13415.
- L-Metanephrine => 3-Methoxy-4-hydroxyphenylglycolaldehyde. L-Metanephrine + H2O + Oxygen <=> 3-Methoxy-4-hydroxyphenylglycolaldehyde + Hydrogen peroxide + Methylamine (R04894, EC 1.4.3.4). Catalysed by monoamine oxidase: FOH10_20470, FOH10_13415.
- 3,4-Dihydroxyphenylethyleneglycol <=> 3,4-Dihydroxymandelaldehyde. 3,4-Dihydroxyphenylethyleneglycol + NAD+ <=> 3,4-Dihydroxymandelaldehyde + NADH + H+ (R04880, EC 1.1.1.1). Catalysed by alcohol dehydrogenase, propanol-preferring: FOH10_11335, FOH10_02190.

This pathway is Tyrosine metabolism - Nocardia otitidiscaviarum.
KEGG pathway nod00350
Class: Metabolism > Amino acid metabolism
